S-adenosyl-L-methionine biosynthesis in Methylotenera mobilis JLW8

Class: Amino-acid biosynthesis. Proteins placed by automatic annotation (unreviewed entries).

Sub-pathway: S-adenosyl-L-methionine from L-methionine
Step 1 of 1: methionine adenosyltransferase (EC 2.5.1.6). Genes: metK (Mmol_2193, C6WT33)
  L-methionine + ATP + H2O = S-adenosyl-L-methionine + phosphate + diphosphate [RHEA:21080]
